One subsystem of 10089 (GEMsforTrophicLevels), a genome-scale metabolic model of Mus caroli: 36 reactions and 18 genes.

- albumin + 608 ATP + 1216 H2O → 608 ADP + 63 alanine + 27 arginine + 17 asparagine + 36 aspartate + 35 cysteine + 62 glutamate + 20 glutamine + 13 glycine + 619 H+ + 16 histidine + 9 isoleucine + 64 leucine + 60 lysine + 7 methionine + 35 phenylalanine + 608 Pi + 24 proline + 28 serine + 29 threonine + 2 tryptophan + 19 tyrosine + 43 valine in the cytosol. HMR_5258, encoded by Alb.
- albumin [lysosome] + 608 ATP [lysosome] + 1216 H2O [lysosome] → 608 ADP [lysosome] + 63 alanine [lysosome] + 27 arginine [lysosome] + 17 asparagine [lysosome] + 36 aspartate [lysosome] + 35 cysteine [lysosome] + 62 glutamate [lysosome] + 20 glutamine [lysosome] + 13 glycine [lysosome] + 619 H+ [cytosol] + 16 histidine [lysosome] + 9 isoleucine [lysosome] + 64 leucine [lysosome] + 60 lysine [lysosome] + 7 methionine [lysosome] + 35 phenylalanine [lysosome] + 608 Pi [lysosome] + 24 proline [lysosome] + 28 serine [lysosome] + 29 threonine [lysosome] + 2 tryptophan [lysosome] + 19 tyrosine [lysosome] + 43 valine [lysosome]. HMR_5259, encoded by Ctse or Lgmn or LOC110309192 or Ctsb or Ctsf or Ctsw or Ctsa or Ctsz or Ctso or Ctsk or Ctss or Napsa or Ctsc or Tpp1 or Ctsd.
- antichymotrypsin + 422 ATP + 844 H2O → 422 ADP + 34 alanine + 16 arginine + 19 asparagine + 25 aspartate + 3 cysteine + 29 glutamate + 17 glutamine + 16 glycine + 434 H+ + 9 histidine + 20 isoleucine + 59 leucine + 26 lysine + 14 methionine + 25 phenylalanine + 422 Pi + 16 proline + 30 serine + 29 threonine + 3 tryptophan + 9 tyrosine + 24 valine in the cytosol. HMR_5260, no gene assigned.
- antichymotrypsin + 422 ATP + 844 H2O → 422 ADP + 34 alanine + 16 arginine + 19 asparagine + 25 aspartate + 3 cysteine + 29 glutamate + 17 glutamine + 16 glycine + 434 H+ + 9 histidine + 20 isoleucine + 59 leucine + 26 lysine + 14 methionine + 25 phenylalanine + 422 Pi + 16 proline + 30 serine + 29 threonine + 3 tryptophan + 9 tyrosine + 24 valine in the lysosome. HMR_5261, encoded by Ctse or Lgmn or LOC110309192 or Ctsb or Ctsf or Ctsw or Ctsa or Ctsz or Ctso or Ctsk or Ctss or Napsa or Ctsc or Tpp1 or Ctsd.
- antitrypsin + 417 ATP + 834 H2O → 417 ADP + 26 alanine + 7 arginine + 19 asparagine + 24 aspartate + 3 cysteine + 32 glutamate + 18 glutamine + 24 glycine + 432 H+ + 13 histidine + 20 isoleucine + 51 leucine + 34 lysine + 10 methionine + 27 phenylalanine + 417 Pi + 19 proline + 25 serine + 30 threonine + 3 tryptophan + 6 tyrosine + 27 valine in the cytosol. HMR_5262, no gene assigned.
- antitrypsin + 417 ATP + 834 H2O → 417 ADP + 26 alanine + 7 arginine + 19 asparagine + 24 aspartate + 3 cysteine + 32 glutamate + 18 glutamine + 24 glycine + 432 H+ + 13 histidine + 20 isoleucine + 51 leucine + 34 lysine + 10 methionine + 27 phenylalanine + 417 Pi + 19 proline + 25 serine + 30 threonine + 3 tryptophan + 6 tyrosine + 27 valine in the lysosome. HMR_5263, encoded by Ctse or Lgmn or LOC110309192 or Ctsb or Ctsf or Ctsw or Ctsa or Ctsz or Ctso or Ctsk or Ctss or Napsa or Ctsc or Tpp1 or Ctsd.
- apoB100 + 4560 ATP + 9120 H2O → 4560 ADP + 275 alanine + 150 arginine + 247 asparagine + 233 aspartate + 25 cysteine + 298 glutamate + 230 glutamine + 207 glycine + 4584 H+ + 115 histidine + 285 isoleucine + 533 leucine + 357 lysine + 79 methionine + 224 phenylalanine + 4560 Pi + 171 proline + 392 serine + 300 threonine + 37 tryptophan + 151 tyrosine + 252 valine in the cytosol. HMR_5264, no gene assigned.
- apoB100 + 4560 ATP + 9120 H2O → 4560 ADP + 275 alanine + 150 arginine + 247 asparagine + 233 aspartate + 25 cysteine + 298 glutamate + 230 glutamine + 207 glycine + 4584 H+ + 115 histidine + 285 isoleucine + 533 leucine + 357 lysine + 79 methionine + 224 phenylalanine + 4560 Pi + 171 proline + 392 serine + 300 threonine + 37 tryptophan + 151 tyrosine + 252 valine in the lysosome. HMR_5265, encoded by Ctse or Lgmn or LOC110309192 or Ctsb or Ctsf or Ctsw or Ctsa or Ctsz or Ctso or Ctsk or Ctss or Napsa or Ctsc or Tpp1 or Ctsd.
- apo-[ACP] + 123 ATP + 246 H2O → 123 ADP + 11 alanine + 9 arginine + asparagine + 8 aspartate + 2 cysteine + 5 glutamate + 7 glutamine + 6 glycine + 123 H+ + histidine + 4 isoleucine + 20 leucine + 4 lysine + 5 methionine + 3 phenylalanine + 123 Pi + 9 proline + 8 serine + 6 threonine + 4 tyrosine + 11 valine in the cytosol. HMR_5266, no gene assigned.
- 86 ATP + 172 H2O + mitoApo-[ACP] → 86 ADP + 3 alanine + arginine + asparagine + 13 aspartate + cysteine + 9 glutamate + 3 glutamine + 3 glycine + 100 H+ + histidine + 8 isoleucine + 10 leucine + 7 lysine + 5 methionine + 3 phenylalanine + 86 Pi + 5 proline + 3 serine + threonine + 4 tyrosine + 6 valine in the mitochondria. HMR_5267, no gene assigned.
- apoC1 + 82 ATP + 164 H2O → 82 ADP + 5 alanine + 4 arginine + asparagine + 4 aspartate + 8 glutamate + 3 glutamine + 3 glycine + 81 H+ + 4 isoleucine + 12 leucine + 9 lysine + 2 methionine + 4 phenylalanine + 82 Pi + 4 proline + 9 serine + 3 threonine + tryptophan + 7 valine in the cytosol. HMR_5268, no gene assigned.
- apoC2 + 100 ATP + 200 H2O → 100 ADP + 7 alanine + 2 arginine + asparagine + 4 aspartate + 8 glutamate + 8 glutamine + 5 glycine + 104 H+ + isoleucine + 15 leucine + 6 lysine + 3 methionine + 4 phenylalanine + 100 Pi + 5 proline + 9 serine + 10 threonine + tryptophan + 5 tyrosine + 7 valine in the cytosol. HMR_5269, no gene assigned.
- apoC3 + 98 ATP + 196 H2O → 98 ADP + 15 alanine + 4 arginine + 7 aspartate + 5 glutamate + 6 glutamine + 3 glycine + 100 H+ + histidine + 11 leucine + 6 lysine + 3 methionine + 4 phenylalanine + 98 Pi + 3 proline + 12 serine + 5 threonine + 3 tryptophan + 2 tyrosine + 9 valine in the cytosol. HMR_5270, no gene assigned.
- 2673 ATP + fibrinogen + 5346 H2O → 2673 ADP + 134 alanine + 134 arginine + 138 asparagine + 176 aspartate + 48 cysteine + 186 glutamate + 110 glutamine + 262 glycine + 2747 H+ + 62 histidine + 104 isoleucine + 166 leucine + 154 lysine + 48 methionine + 98 phenylalanine + 2673 Pi + 114 proline + 278 serine + 182 threonine + 60 tryptophan + 98 tyrosine + 122 valine in the cytosol. HMR_5271, no gene assigned.
- 2673 ATP + fibrinogen + 5346 H2O → 2673 ADP + 134 alanine + 134 arginine + 138 asparagine + 176 aspartate + 48 cysteine + 186 glutamate + 110 glutamine + 262 glycine + 2747 H+ + 62 histidine + 104 isoleucine + 166 leucine + 154 lysine + 48 methionine + 98 phenylalanine + 2673 Pi + 114 proline + 278 serine + 182 threonine + 60 tryptophan + 98 tyrosine + 122 valine in the lysosome. HMR_5272, encoded by Ctse or Lgmn or LOC110309192 or Ctsb or Ctsf or Ctsw or Ctsa or Ctsz or Ctso or Ctsk or Ctss or Napsa or Ctsc or Tpp1 or Ctsd.
- 405 ATP + 810 H2O + haptoglobin → 405 ADP + 30 alanine + 9 arginine + 21 asparagine + 25 aspartate + 12 cysteine + 25 glutamate + 17 glutamine + 31 glycine + 411 H+ + 13 histidine + 18 isoleucine + 31 leucine + 35 lysine + 5 methionine + 8 phenylalanine + 405 Pi + 21 proline + 18 serine + 22 threonine + 8 tryptophan + 21 tyrosine + 36 valine in the cytosol. HMR_5273, no gene assigned.
- 405 ATP + 810 H2O + haptoglobin → 405 ADP + 30 alanine + 9 arginine + 21 asparagine + 25 aspartate + 12 cysteine + 25 glutamate + 17 glutamine + 31 glycine + 411 H+ + 13 histidine + 18 isoleucine + 31 leucine + 35 lysine + 5 methionine + 8 phenylalanine + 405 Pi + 21 proline + 18 serine + 22 threonine + 8 tryptophan + 21 tyrosine + 36 valine in the lysosome. HMR_5274, encoded by Ctse or Lgmn or LOC110309192 or Ctsb or Ctsf or Ctsw or Ctsa or Ctsz or Ctso or Ctsk or Ctss or Napsa or Ctsc or Tpp1 or Ctsd.
- 809 ATP + 1618 H2O + plasminogen → 809 ADP + 37 alanine + 42 arginine + 40 asparagine + 36 aspartate + 48 cysteine + 56 glutamate + 31 glutamine + 62 glycine + 810 H+ + 24 histidine + 22 isoleucine + 48 leucine + 49 lysine + 11 methionine + 21 phenylalanine + 809 Pi + 69 proline + 56 serine + 61 threonine + 19 tryptophan + 30 tyrosine + 48 valine in the cytosol. HMR_5275, no gene assigned.
- 809 ATP + 1618 H2O + plasminogen → 809 ADP + 37 alanine + 42 arginine + 40 asparagine + 36 aspartate + 48 cysteine + 56 glutamate + 31 glutamine + 62 glycine + 810 H+ + 24 histidine + 22 isoleucine + 48 leucine + 49 lysine + 11 methionine + 21 phenylalanine + 809 Pi + 69 proline + 56 serine + 61 threonine + 19 tryptophan + 30 tyrosine + 48 valine in the lysosome. HMR_5276, encoded by Ctse or Lgmn or LOC110309192 or Ctsb or Ctsf or Ctsw or Ctsa or Ctsz or Ctso or Ctsk or Ctss or Napsa or Ctsc or Tpp1 or Ctsd.
- 621 ATP + 1242 H2O + prothrombin → 621 ADP + 42 alanine + 44 arginine + 25 asparagine + 35 aspartate + 26 cysteine + 51 glutamate + 26 glutamine + 49 glycine + 634 H+ + 13 histidine + 22 isoleucine + 51 leucine + 29 lysine + 9 methionine + 21 phenylalanine + 621 Pi + 33 proline + 38 serine + 36 threonine + 14 tryptophan + 21 tyrosine + 37 valine in the cytosol. HMR_5277, no gene assigned.
- 621 ATP + 1242 H2O + prothrombin → 621 ADP + 42 alanine + 44 arginine + 25 asparagine + 35 aspartate + 26 cysteine + 51 glutamate + 26 glutamine + 49 glycine + 634 H+ + 13 histidine + 22 isoleucine + 51 leucine + 29 lysine + 9 methionine + 21 phenylalanine + 621 Pi + 33 proline + 38 serine + 36 threonine + 14 tryptophan + 21 tyrosine + 37 valine in the lysosome. HMR_5278, encoded by Ctse or Lgmn or LOC110309192 or Ctsb or Ctsf or Ctsw or Ctsa or Ctsz or Ctso or Ctsk or Ctss or Napsa or Ctsc or Tpp1 or Ctsd.
- [apotransferin] + 697 ATP + 1394 H2O → 697 ADP + 61 alanine + 27 arginine + 34 asparagine + 45 aspartate + 40 cysteine + 42 glutamate + 17 glutamine + 52 glycine + 699 H+ + 19 histidine + 15 isoleucine + 65 leucine + 58 lysine + 10 methionine + 28 phenylalanine + 697 Pi + 32 proline + 41 serine + 30 threonine + 8 tryptophan + 26 tyrosine + 48 valine in the cytosol. HMR_5279, no gene assigned.
- [apotransferin] + 697 ATP + 1394 H2O → 697 ADP + 61 alanine + 27 arginine + 34 asparagine + 45 aspartate + 40 cysteine + 42 glutamate + 17 glutamine + 52 glycine + 699 H+ + 19 histidine + 15 isoleucine + 65 leucine + 58 lysine + 10 methionine + 28 phenylalanine + 697 Pi + 32 proline + 41 serine + 30 threonine + 8 tryptophan + 26 tyrosine + 48 valine in the lysosome. HMR_5280, encoded by Ctse or Lgmn or LOC110309192 or Ctsb or Ctsf or Ctsw or Ctsa or Ctsz or Ctso or Ctsk or Ctss or Napsa or Ctsc or Tpp1 or Ctsd.
- apoE + 316 ATP + 632 H2O → 316 ADP + 39 alanine + 34 arginine + asparagine + 11 aspartate + 2 cysteine + 40 glutamate + 32 glutamine + 18 glycine + 320 H+ + 2 histidine + 2 isoleucine + 41 leucine + 13 lysine + 8 methionine + 4 phenylalanine + 316 Pi + 8 proline + 14 serine + 12 threonine + 8 tryptophan + 4 tyrosine + 24 valine in the cytosol. HMR_5281, no gene assigned.
- apoE + 316 ATP + 632 H2O → 316 ADP + 39 alanine + 34 arginine + asparagine + 11 aspartate + 2 cysteine + 40 glutamate + 32 glutamine + 18 glycine + 320 H+ + 2 histidine + 2 isoleucine + 41 leucine + 13 lysine + 8 methionine + 4 phenylalanine + 316 Pi + 8 proline + 14 serine + 12 threonine + 8 tryptophan + 4 tyrosine + 24 valine in the lysosome. HMR_5282, encoded by Ctse or Lgmn or LOC110309192 or Ctsb or Ctsf or Ctsw or Ctsa or Ctsz or Ctso or Ctsk or Ctss or Napsa or Ctsc or Tpp1 or Ctsd.
- apoA1 + 266 ATP + 532 H2O → 266 ADP + 23 alanine + 17 arginine + 5 asparagine + 16 aspartate + 30 glutamate + 19 glutamine + 11 glycine + 273 H+ + 6 histidine + 41 leucine + 22 lysine + 4 methionine + 8 phenylalanine + 266 Pi + 10 proline + 16 serine + 12 threonine + 5 tryptophan + 7 tyrosine + 15 valine in the cytosol. HMR_5283, no gene assigned.
- apoA1 + 266 ATP + 532 H2O → 266 ADP + 23 alanine + 17 arginine + 5 asparagine + 16 aspartate + 30 glutamate + 19 glutamine + 11 glycine + 273 H+ + 6 histidine + 41 leucine + 22 lysine + 4 methionine + 8 phenylalanine + 266 Pi + 10 proline + 16 serine + 12 threonine + 5 tryptophan + 7 tyrosine + 15 valine in the lysosome. HMR_5284, encoded by Ctse or Lgmn or LOC110309192 or Ctsb or Ctsf or Ctsw or Ctsa or Ctsz or Ctso or Ctsk or Ctss or Napsa or Ctsc or Tpp1 or Ctsd.
- 284 ATP + 568 H2O + STAR → 284 ADP + 21 alanine + 20 arginine + 11 asparagine + 10 aspartate + 5 cysteine + 22 glutamate + 17 glutamine + 21 glycine + 277 H+ + 6 histidine + 10 isoleucine + 31 leucine + 19 lysine + 12 methionine + 6 phenylalanine + 284 Pi + 12 proline + 20 serine + 12 threonine + 5 tryptophan + 4 tyrosine + 21 valine in the lysosome. HMR_5285, encoded by Ctse or Lgmn or LOC110309192 or Ctsb or Ctsf or Ctsw or Ctsa or Ctsz or Ctso or Ctsk or Ctss or Napsa or Ctsc or Tpp1 or Ctsd.
- 192 ATP + GM2A + 384 H2O → 192 ADP + 10 alanine + 4 arginine + 3 asparagine + 9 aspartate + 8 cysteine + 11 glutamate + 4 glutamine + 13 glycine + 197 H+ + 3 histidine + 12 isoleucine + 28 leucine + 11 lysine + 4 methionine + 5 phenylalanine + 192 Pi + 19 proline + 20 serine + 10 threonine + 3 tryptophan + 4 tyrosine + 12 valine in the lysosome. HMR_5286, encoded by Ctse or Lgmn or LOC110309192 or Ctsb or Ctsf or Ctsw or Ctsa or Ctsz or Ctso or Ctsk or Ctss or Napsa or Ctsc or Tpp1 or Ctsd.
- apocytochrome-C + 324 ATP + 648 H2O → 324 ADP + 38 alanine + 23 arginine + 5 asparagine + 14 aspartate + 6 cysteine + 15 glutamate + 7 glutamine + 28 glycine + 316 H+ + 10 histidine + 6 isoleucine + 37 leucine + 14 lysine + 14 methionine + 10 phenylalanine + 324 Pi + 26 proline + 25 serine + 10 threonine + 3 tryptophan + 14 tyrosine + 20 valine in the lysosome. HMR_5287, encoded by Ctse or Lgmn or LOC110309192 or Ctsb or Ctsf or Ctsw or Ctsa or Ctsz or Ctso or Ctsk or Ctss or Napsa or Ctsc or Tpp1 or Ctsd.
- 349 ATP + glycogenin + 698 H2O → 349 ADP + 22 alanine + 12 arginine + 12 asparagine + 26 aspartate + 6 cysteine + 15 glutamate + 14 glutamine + 18 glycine + 360 H+ + 9 histidine + 12 isoleucine + 39 leucine + 18 lysine + 8 methionine + 20 phenylalanine + 349 Pi + 15 proline + 31 serine + 25 threonine + 7 tryptophan + 13 tyrosine + 28 valine in the cytosol. HMR_5288 (EC 4.2.1.134), encoded by Hacd2 or Hacd1. PMID 10395894, 10721716, 15489334, 8602861, 8661012.
- 467 ATP + 934 H2O + PPARA → 467 ADP + 31 alanine + 19 arginine + 19 asparagine + 27 aspartate + 19 cysteine + 34 glutamate + 16 glutamine + 28 glycine + 476 H+ + 13 histidine + 29 isoleucine + 47 leucine + 33 lysine + 15 methionine + 22 phenylalanine + 467 Pi + 20 proline + 37 serine + 18 threonine + 14 tyrosine + 27 valine in the lysosome. HMR_5289, encoded by Ctse or Lgmn or LOC110309192 or Ctsb or Ctsf or Ctsw or Ctsa or Ctsz or Ctso or Ctsk or Ctss or Napsa or Ctsc or Tpp1 or Ctsd.
- apoB48 + 4562 ATP + 9124 H2O → 4562 ADP + 276 alanine + 150 arginine + 245 asparagine + 234 aspartate + 24 cysteine + 297 glutamate + 231 glutamine + 207 glycine + 4587 H+ + 114 histidine + 287 isoleucine + 536 leucine + 356 lysine + 79 methionine + 224 phenylalanine + 4562 Pi + 171 proline + 393 serine + 299 threonine + 37 tryptophan + 153 tyrosine + 250 valine in the lysosome. HMR_5290, encoded by Ctse or Lgmn or LOC110309192 or Ctsb or Ctsf or Ctsw or Ctsa or Ctsz or Ctso or Ctsk or Ctss or Napsa or Ctsc or Tpp1 or Ctsd.
- 474 ATP + 948 H2O + LPL → 474 ADP + 34 alanine + 22 arginine + 20 asparagine + 22 aspartate + 10 cysteine + 31 glutamate + 13 glutamine + 32 glycine + 470 H+ + 16 histidine + 25 isoleucine + 38 leucine + 35 lysine + 7 methionine + 21 phenylalanine + 474 Pi + 20 proline + 43 serine + 25 threonine + 9 tryptophan + 17 tyrosine + 35 valine in the lysosome. HMR_5291, no gene assigned.
- 104 ATP + 208 H2O + thioredoxin → 104 ADP + 8 alanine + 3 asparagine + 7 aspartate + 5 cysteine + 10 glutamate + 5 glutamine + 5 glycine + 109 H+ + histidine + 4 isoleucine + 6 leucine + 12 lysine + 3 methionine + 9 phenylalanine + 104 Pi + 3 proline + 7 serine + 4 threonine + tryptophan + tyrosine + 11 valine in the cytosol. HMR_9817, no gene assigned.
- 165 ATP + 330 H2O + mitothioredoxin → 165 ADP + 11 alanine + 9 arginine + 4 asparagine + 12 aspartate + 3 cysteine + 6 glutamate + 10 glutamine + 10 glycine + 163 H+ + 3 histidine + 9 isoleucine + 15 leucine + 11 lysine + 4 methionine + 6 phenylalanine + 165 Pi + 12 proline + 8 serine + 12 threonine + 2 tryptophan + 2 tyrosine + 17 valine in the cytosol. HMR_9818, no gene assigned.

Subsystem: Protein degradation